A KEGG organism pathway
Organism: Natronomonas halophila (Prokaryotes > Archaea > Methanobacteriota > Natronomonas)
Projected from a reference pathway through KEGG orthologs, so not all of it need apply to this organism.
Only part of this genome's gene assignments is listed here.

Genes
* HWV23_01795: CDC48 family AAA ATPase [K13525]
* HWV23_14590: CDC48 family AAA ATPase [K13525]
* HWV23_00575: Hsp20/alpha crystallin family protein [K13993]
* HWV23_09060: Hsp20/alpha crystallin family protein [K13993]
* HWV23_11265: Hsp20 family protein [K13993]

Name of this pathway: Protein processing in endoplasmic reticulum - Natronomonas halophila
KEGG pathway nho04141
Class: Genetic Information Processing > Folding, sorting and degradation

The endoplasmic reticulum (ER) is a subcellular organelle where proteins are folded with the help of lumenal chaperones. Newly synthesized peptides enter the ER via the sec61 pore and are glycosylated. Correctly folded proteins are packaged into transport vesicles that shuttle them to the Golgi complex. Misfolded proteins are retained within the ER lumen in complex with molecular chaperones. Proteins that are terminally misfolded bind to BiP and are directed toward degradation through the proteasome in a process called ER-associated degradation (ERAD). Accumulation of misfolded proteins in the ER causes ER stress and activates a signaling pathway called the unfolded protein response (UPR). In certain severe situations, however, the protective mechanisms activated by the UPR are not sufficient to restore normal ER function and cells die by apoptosis.
